A KEGG organism pathway
Organism: Methanoregula boonei (Prokaryotes > Archaea > Methanobacteriota > Methanoregula)
The steps and any description are KEGG's general ones. This genome's genes are matched to them by orthology.

[Reactions]
* L-Selenocysteine => L-Alanine + Hydrogen selenide. L-Selenocysteine + Reduced acceptor <=> Hydrogen selenide + L-Alanine + Acceptor (R03599, EC 4.4.1.16). Catalysed by cysteine desulfurase / selenocysteine lyase: Mboo_1984, Mboo_2054.
* Se-Methyl-L-selenocysteine => Methaneselenol. Se-Methyl-L-selenocysteine + H2O <=> Pyruvate + Ammonia + Methaneselenol (R09366, EC 4.4.1.1). Catalysed by cystathionine gamma-lyase: Mboo_1991.
* Selenohomocysteine => L-Selenomethionine. Selenohomocysteine + 5-Methyltetrahydropteroyltri-L-glutamate <=> L-Selenomethionine + Tetrahydropteroyltri-L-glutamate (R09365, EC 2.1.1.14). Catalysed by 5-methyltetrahydropteroyltriglutamate--homocysteine methyltransferase: Mboo_0104.
* L-Selenomethionine => Methaneselenol. L-Selenomethionine + H2O <=> Methaneselenol + Ammonia + 2-Oxobutanoate (R04770, EC 4.4.1.1). Catalysed by cystathionine gamma-lyase: Mboo_1991.
* L-Selenomethionine => Selenomethionyl-tRNA(Met). ATP + L-Selenomethionine + tRNA(Met) <=> AMP + Diphosphate + Selenomethionyl-tRNA(Met) (R04773, EC 6.1.1.10). Catalysed by methionyl-tRNA synthetase: Mboo_0820.

Name of this pathway: Selenocompound metabolism - Methanoregula boonei
KEGG pathway mbn00450
Class: Metabolism > Metabolism of other amino acids
